# Glyma.12G231400 targets

Organism: Glycine max
Source: PlantRegMap
Method: promoter motif matches that lie in conserved elements or pass the FunTFBS conservation filter

Targets with a functional binding site (FunTFBS) (201):
Glyma.01G015500, Glyma.01G040300, Glyma.01G047700, Glyma.01G177400, Glyma.01G183200, Glyma.01G197900, Glyma.01G199000, Glyma.01G205300, Glyma.01G216700, Glyma.01G217400, Glyma.01G219900, Glyma.01G227900, Glyma.01G234300, Glyma.02G066700, Glyma.02G078200, Glyma.02G080700, Glyma.02G094400, Glyma.02G098100, Glyma.02G102900, Glyma.02G143100, Glyma.02G203200, Glyma.02G225300, Glyma.02G244600, Glyma.02G259700, Glyma.02G278100,
Glyma.03G003800, Glyma.03G108700, Glyma.03G109100, Glyma.03G142500, Glyma.03G247400, Glyma.03G248000, Glyma.04G039100, Glyma.04G040900, Glyma.04G081400, Glyma.04G141200, Glyma.04G141400, Glyma.04G164300, Glyma.04G183100, Glyma.04G189600, Glyma.04G190200, Glyma.04G193900, Glyma.04G197600, Glyma.04G241000, Glyma.05G022700, Glyma.05G189600, Glyma.05G228600, Glyma.05G235500, Glyma.05G248100, Glyma.06G047900, Glyma.06G062900,
Glyma.06G083100, Glyma.06G151200, Glyma.06G157400, Glyma.06G175900, Glyma.06G198900, Glyma.06G209900, Glyma.06G266500, Glyma.06G298600, Glyma.07G020300, Glyma.07G034500, Glyma.07G049900, Glyma.07G057600, Glyma.07G060400, Glyma.07G116300, Glyma.07G236000, Glyma.08G106400, Glyma.08G160800, Glyma.08G170400, Glyma.08G179400, Glyma.08G308600, Glyma.09G037800, Glyma.09G068000, Glyma.09G109500, Glyma.09G110100, Glyma.09G123600,
Glyma.09G160500, Glyma.09G244000, Glyma.10G044200, Glyma.10G091800, Glyma.10G096200, Glyma.10G125000, Glyma.10G147600, Glyma.10G157700, Glyma.10G219700, Glyma.10G242100, Glyma.10G261000, Glyma.10G261100, Glyma.11G015100, Glyma.11G019800, Glyma.11G033600, Glyma.11G042800, Glyma.11G043700, Glyma.11G055800, Glyma.11G059100, Glyma.11G074400, Glyma.11G109800, Glyma.11G133700, Glyma.11G142400, Glyma.11G154700, Glyma.11G185700,
Glyma.11G242100, Glyma.11G252000, Glyma.12G014900, Glyma.12G057900, Glyma.12G060000, Glyma.12G060200, Glyma.12G064500, Glyma.12G065700, Glyma.12G066200, Glyma.12G073100, Glyma.12G107300, Glyma.12G122400, Glyma.12G129800, Glyma.12G163800, Glyma.12G180800, Glyma.12G181500, Glyma.12G196200, Glyma.12G200700, Glyma.12G201300, Glyma.12G235800, Glyma.12G237200, Glyma.13G035100, Glyma.13G049400, Glyma.13G087200, Glyma.13G091300,
Glyma.13G131800, Glyma.13G189500, Glyma.13G199300, Glyma.13G201300, Glyma.13G214600, Glyma.13G243200, Glyma.13G253900, Glyma.13G281000, Glyma.13G301500, Glyma.13G338800, Glyma.13G339000, Glyma.13G339900, Glyma.13G363300, Glyma.14G107400, Glyma.14G112700, Glyma.14G156300, Glyma.14G162300, Glyma.14G181800, Glyma.14G189600, Glyma.14G192100, Glyma.14G214500, Glyma.15G006300, Glyma.15G035500, Glyma.15G053000, Glyma.15G061000,
Glyma.15G070300, Glyma.15G142900, Glyma.15G154300, Glyma.15G237600, Glyma.15G250100, Glyma.15G256500, Glyma.15G262100, Glyma.16G018500, Glyma.16G029000, Glyma.16G031300, Glyma.16G051600, Glyma.16G083900, Glyma.16G147800, Glyma.16G165600, Glyma.16G210000, Glyma.17G037400, Glyma.17G063600, Glyma.17G074500, Glyma.17G076900, Glyma.17G123300, Glyma.17G143400, Glyma.17G168400, Glyma.17G235600, Glyma.17G238700, Glyma.18G018600,
Glyma.18G060600, Glyma.18G076100, Glyma.18G135000, Glyma.18G139000, Glyma.18G144100, Glyma.18G179200, Glyma.18G249500, Glyma.18G252400, Glyma.19G007400, Glyma.19G018400, Glyma.19G019100, Glyma.19G025900, Glyma.19G065600, Glyma.19G068800, Glyma.19G097400, Glyma.19G122200, Glyma.19G156700, Glyma.19G160600, Glyma.19G246000, Glyma.19G260500, Glyma.20G065400, Glyma.20G077300, Glyma.20G083500, Glyma.20G172000, Glyma.20G217000,
Glyma.20G229100

Targets with a motif in a conserved element (488):
Glyma.06G243500, Glyma.01G018600, Glyma.03G218400, Glyma.13G019600, Glyma.01G195200, Glyma.17G131900, Glyma.02G131800, Glyma.04G208300, Glyma.12G032400, Glyma.08G124900, Glyma.07G048500, Glyma.07G108900, Glyma.08G300200, Glyma.16G090900, Glyma.19G137800, Glyma.13G020700, Glyma.06G029300, Glyma.13G014900, Glyma.13G150900, Glyma.01G075500, Glyma.02G058800, Glyma.07G013100, Glyma.13G023500, Glyma.10G274000, Glyma.12G038600,
Glyma.09G021400, Glyma.17G041300, Glyma.10G023100, Glyma.13G202600, Glyma.15G074000, Glyma.01G211100, Glyma.13G265000, Glyma.06G320600, Glyma.04G072700, Glyma.04G023600, Glyma.07G009000, Glyma.18G238300, Glyma.08G107100, Glyma.14G210600, Glyma.08G214000, Glyma.19G149000, Glyma.05G212100, Glyma.16G100100, Glyma.10G205600, Glyma.01G205400, Glyma.08G202200, Glyma.13G015800, Glyma.19G182100, Glyma.13G292100, Glyma.13G185500,
Glyma.13G016000, Glyma.11G058700, Glyma.12G133200, Glyma.10G021500, Glyma.03G004300, Glyma.02G145300, Glyma.15G075700, Glyma.09G285600, Glyma.10G213700, Glyma.13G272500, Glyma.13G017700, Glyma.09G190600, Glyma.16G035100, Glyma.13G018900, Glyma.17G127900, Glyma.13G333100, Glyma.13G022400, Glyma.05G004300, Glyma.16G143300, Glyma.16G157700, Glyma.02G244700, Glyma.17G179600, Glyma.17G240300, Glyma.10G126900, Glyma.16G179400,
Glyma.17G183800, Glyma.20G193700, Glyma.08G045100, Glyma.12G237100, Glyma.12G169900, Glyma.02G078600, Glyma.02G007300, Glyma.01G150700, Glyma.13G117900, Glyma.17G128500, Glyma.10G027000, Glyma.13G140900, Glyma.17G097800, Glyma.13G097700, Glyma.07G122500, Glyma.13G050300, Glyma.17G242100, Glyma.19G167500, Glyma.17G240400, Glyma.12G116100, Glyma.12G107500, Glyma.07G064700, Glyma.20G149600, Glyma.13G016900, Glyma.02G149600,
Glyma.18G044200, Glyma.13G019500, Glyma.18G040700, Glyma.13G017600, Glyma.13G003700, Glyma.06G127200, Glyma.13G012000, Glyma.13G220500, Glyma.20G158900, Glyma.19G069800, Glyma.12G223100, Glyma.13G017400, Glyma.10G205900, Glyma.19G247600, Glyma.10G236000, Glyma.04G247900, Glyma.U034200, Glyma.05G044200, Glyma.20G131700, Glyma.13G324800, Glyma.10G276300, Glyma.13G154500, Glyma.15G088300, Glyma.04G022800, Glyma.18G066000,
Glyma.12G212500, Glyma.06G220200, Glyma.14G069700, Glyma.04G251700, Glyma.12G207100, Glyma.13G018500, Glyma.09G026600, Glyma.13G024200, Glyma.15G015300, Glyma.06G314300, Glyma.07G190100, Glyma.04G016400, Glyma.15G127700, Glyma.02G075700, Glyma.16G189900, Glyma.10G196500, Glyma.20G065900, Glyma.09G139600, Glyma.03G135800, Glyma.16G206900, Glyma.13G023100, Glyma.04G092700, Glyma.02G063300, Glyma.13G017500, Glyma.12G005200,
Glyma.04G057800, Glyma.19G238000, Glyma.10G024300, Glyma.10G197000, Glyma.18G295100, Glyma.01G180900, Glyma.14G055200, Glyma.07G048300, Glyma.04G183300, Glyma.12G218900, Glyma.04G087800, Glyma.12G123900, Glyma.03G255000, Glyma.13G018400, Glyma.07G241400, Glyma.12G070400, Glyma.13G018600, Glyma.10G087200, Glyma.16G068700, Glyma.13G216800, Glyma.05G053900, Glyma.13G022900, Glyma.03G017600, Glyma.10G221000, Glyma.13G017100,
Glyma.04G246600, Glyma.17G040800, Glyma.15G011000, Glyma.14G090100, Glyma.18G242900, Glyma.09G200000, Glyma.17G013200, Glyma.04G168700, Glyma.14G178000, Glyma.11G107300, Glyma.15G118400, Glyma.06G061400, Glyma.13G021000, Glyma.15G243000, Glyma.13G023400, Glyma.09G115100, Glyma.13G049700, Glyma.06G100000, Glyma.13G014000, Glyma.03G143900, Glyma.03G224800, Glyma.13G358700, Glyma.05G150200, Glyma.15G165900, Glyma.13G017900,
Glyma.06G110200, Glyma.17G082200, Glyma.03G041300, Glyma.09G072000, Glyma.20G155100, Glyma.17G237600, Glyma.20G089800, Glyma.06G058500, Glyma.13G022200, Glyma.19G172900, Glyma.11G057100, Glyma.15G183700, Glyma.13G019300, Glyma.14G172300, Glyma.13G013200, Glyma.08G084500, Glyma.04G142700, Glyma.13G259800, Glyma.09G231400, Glyma.01G014200, Glyma.13G240100, Glyma.15G248200, Glyma.18G242100, Glyma.11G065000, Glyma.08G301000,
Glyma.05G049900, Glyma.13G015400, Glyma.02G147100, Glyma.10G184900, Glyma.04G149900, Glyma.02G222700, Glyma.13G015300, Glyma.12G030900, Glyma.13G022800, Glyma.04G149500, Glyma.10G275400, Glyma.04G060800, Glyma.19G141700, Glyma.13G019700, Glyma.13G019100, Glyma.09G156200, Glyma.20G107000, Glyma.08G084600, Glyma.19G118500, Glyma.03G161600, Glyma.13G020600, Glyma.05G220800, Glyma.18G142500, Glyma.12G002000, Glyma.15G223200,
Glyma.09G169500, Glyma.20G189500, Glyma.10G138500, Glyma.13G016800, Glyma.15G180000, Glyma.12G195500, Glyma.18G096400, Glyma.15G232200, Glyma.03G240700, Glyma.05G175000, Glyma.13G016500, Glyma.03G138100, Glyma.14G084600, Glyma.08G240100, Glyma.13G036600, Glyma.13G013300, Glyma.09G283700, Glyma.19G145400, Glyma.18G259400, Glyma.13G112400, Glyma.07G008500, Glyma.04G021000, Glyma.07G078200, Glyma.02G166400, Glyma.18G078800,
Glyma.10G045000, Glyma.01G207600, Glyma.03G161700, Glyma.02G178700, Glyma.11G037500, Glyma.13G182700, Glyma.13G014400, Glyma.16G141500, Glyma.05G083600, Glyma.15G002900, Glyma.16G140000, Glyma.18G121400, Glyma.13G014800, Glyma.13G207800, Glyma.06G089600, Glyma.06G083000, Glyma.13G209100, Glyma.19G044700, Glyma.09G187300, Glyma.07G228700, Glyma.13G019000, Glyma.06G114800, Glyma.13G110900, Glyma.11G042500, Glyma.13G195300,
Glyma.08G031500, Glyma.13G255200, Glyma.11G215700, Glyma.19G211700, Glyma.14G202300, Glyma.13G019800, Glyma.09G164300, Glyma.07G005200, Glyma.06G171400, Glyma.13G075600, Glyma.08G250700, Glyma.04G029100, Glyma.07G217700, Glyma.03G226900, Glyma.07G050600, Glyma.01G063100, Glyma.02G150700, Glyma.19G064000, Glyma.13G240300, Glyma.06G237200, Glyma.16G019400, Glyma.20G158500, Glyma.13G021400, Glyma.10G073700, Glyma.17G201600,
Glyma.15G179400, Glyma.19G223800, Glyma.02G019500, Glyma.13G370700, Glyma.12G174800, Glyma.19G083400, Glyma.20G200100, Glyma.13G018200, Glyma.13G021300, Glyma.18G078600, Glyma.U021800, Glyma.20G184500, Glyma.16G220600, Glyma.10G252500, Glyma.08G215300, Glyma.11G252800, Glyma.03G222200, Glyma.13G020500, Glyma.04G252300, Glyma.02G241000, Glyma.09G185500, Glyma.14G188600, Glyma.13G277600, Glyma.02G166000, Glyma.02G303800,
Glyma.13G237700, Glyma.01G067000, Glyma.09G071400, Glyma.07G078900, Glyma.03G017100, Glyma.17G076100, Glyma.15G166600, Glyma.13G022600, Glyma.03G056000, Glyma.09G013700, Glyma.08G095200, Glyma.03G145500, Glyma.09G218000, Glyma.09G148600, Glyma.13G362800, Glyma.06G023600, Glyma.10G222200, Glyma.20G078200, Glyma.09G039500, Glyma.19G109400, Glyma.19G004800, Glyma.13G023000, Glyma.10G177200, Glyma.13G018000, Glyma.18G140500,
Glyma.16G142100, Glyma.09G039000, Glyma.01G152800, Glyma.20G130300, Glyma.17G212100, Glyma.10G245000, Glyma.10G023300, Glyma.04G137600, Glyma.02G237000, Glyma.09G112600, Glyma.13G118400, Glyma.16G200300, Glyma.13G015200, Glyma.06G297500, Glyma.07G127200, Glyma.10G199600, Glyma.09G071000, Glyma.07G080300, Glyma.04G228400, Glyma.02G234600, Glyma.13G014300, Glyma.10G026800, Glyma.11G106000, Glyma.17G042100, Glyma.16G157600,
Glyma.13G017200, Glyma.01G004600, Glyma.05G045800, Glyma.17G048600, Glyma.02G142100, Glyma.01G152400, Glyma.10G053800, Glyma.04G226000, Glyma.05G166800, Glyma.13G022300, Glyma.06G291900, Glyma.04G083900, Glyma.15G091900, Glyma.13G017800, Glyma.04G162500, Glyma.03G216700, Glyma.08G282100, Glyma.05G039700, Glyma.16G108500, Glyma.16G212800, Glyma.13G016200, Glyma.12G114300, Glyma.13G115900, Glyma.03G154200, Glyma.14G222300,
Glyma.06G167900, Glyma.06G125900, Glyma.02G306200, Glyma.10G240900, Glyma.13G017000, Glyma.12G046200, Glyma.15G099000, Glyma.07G217400, Glyma.08G284600, Glyma.02G251200, Glyma.03G150300, Glyma.13G019200, Glyma.20G184900, Glyma.13G018800, Glyma.17G126700, Glyma.15G144700, Glyma.07G213000, Glyma.11G075500, Glyma.06G116100, Glyma.12G221400, Glyma.06G264500, Glyma.03G162500, Glyma.08G283700, Glyma.06G136500, Glyma.05G112100,
Glyma.08G289300, Glyma.13G013400, Glyma.05G189800, Glyma.20G171300, Glyma.08G258700, Glyma.08G285800, Glyma.19G252600, Glyma.06G114000, Glyma.20G034100, Glyma.13G216700, Glyma.13G287100, Glyma.08G052300, Glyma.05G097600, Glyma.13G015900, Glyma.13G078300, Glyma.07G089500, Glyma.13G015100, Glyma.19G148700, Glyma.01G044100, Glyma.07G016900, Glyma.17G136300, Glyma.01G119600, Glyma.10G036600, Glyma.15G052800, Glyma.08G043000,
Glyma.08G265900, Glyma.02G215300, Glyma.06G011300, Glyma.12G207000, Glyma.11G063400, Glyma.13G118000, Glyma.01G093200, Glyma.08G122500, Glyma.04G224600, Glyma.04G054600, Glyma.13G020200, Glyma.13G016600, Glyma.13G018300
